AMP biosynthesis via salvage pathway in Pseudomonas simiae

Class: Purine metabolism. Proteins placed by automatic annotation (unreviewed entries).

Sub-pathway: AMP from ADP
Step 1 of 1: adenylate kinase (EC 2.7.4.3). Genes: adk (PS417_06065, A0A1N7UDV0)
  AMP + ATP = 2 ADP [RHEA:12973]

Sub-pathway: AMP from adenine
Step 1 of 1: adenine phosphoribosyltransferase (EC 2.4.2.7). Genes: apt (PS417_20790, A0A1N7ULS3)
  AMP + diphosphate = 5-phospho-alpha-D-ribose 1-diphosphate + adenine [RHEA:16609]
